Organism: Catellatospora chokoriensis. Proteins placed by automatic annotation (unreviewed entries).

Sub-pathway: D-xylulose 5-phosphate from L-arabinose (bacterial route)
Step 1 of 3: L-arabinose isomerase (EC 5.3.1.4). Genes: araA (Cch02nite_16560, A0A8J3NPI2)
  beta-L-arabinopyranose = L-ribulose [RHEA:14821]
Step 2 of 3: ribulokinase (EC 2.7.1.16). Genes: araB (Cch02nite_16500, A0A8J3JNG9)
  D-ribulose + ATP = D-ribulose 5-phosphate + ADP + H(+) [RHEA:17601]
  L-ribulose + ATP = L-ribulose 5-phosphate + ADP + H(+) [RHEA:22072]

Pathway: L-arabinose degradation via L-ribulose (carbohydrate degradation) in Catellatospora chokoriensis.
